D-glycero-D-manno-heptose 7-phosphate biosynthesis in Candidatus Accumulibacter phosphatis

Class: Carbohydrate biosynthesis. Proteins placed by automatic annotation (unreviewed entries).

Sub-pathway: D-glycero-alpha-D-manno-heptose 7-phosphate and D-glycero-beta-D-manno-heptose 7-phosphate from sedoheptulose 7-phosphate
Step 1 of 1: D-sedoheptulose-7-phosphate isomerase (EC 5.3.1.28). Genes: gmhA (ACCUM_1331, A0A5S4F3V0)
  2 D-sedoheptulose 7-phosphate = D-glycero-alpha-D-manno-heptose 7-phosphate + D-glycero-beta-D-manno-heptose 7-phosphate [RHEA:27489]
